# Basal transcription factors - Zootoca vivipara (common lizard)
KEGG pathway zvi03022
Organism: Zootoca vivipara (common lizard) (Eukaryotes > Animals > Reptiles > Squamata)
Genes are placed on KEGG's reference pathway by orthology. The organism may not use every step.
Class: Genetic Information Processing > Transcription

Genes
CDK7 (118076917): cyclin-dependent kinase 7 isoform X1 [K02202; EC 2.7.11.22, 2.7.11.23]
TBP (118081914): TATA-box-binding protein [K03120]
TBPL1 (118082084): TATA box-binding protein-like protein 1 [K03120]
TBPL2 (118097811): TATA box-binding protein-like protein 2 [K03120]
GTF2I (118096756): transcription initiation factor TFII-I [K03121]
GTF2A1 (118081334): transcription initiation factor TFIIA large subunit [K03122]
GTF2A1L (118082674): transcription initiation factor TFIIA large subunit [K03122]
GTF2A2 (118093175): transcription initiation factor TFIIA small subunit [K03123]
GTF2B (118088133): transcription initiation factor TFIIB [K03124]
118094330: transcription initiation factor TFIID subunit 1 isoform X1 [K03125; EC 2.3.1.48, 2.7.11.1]
TAF12 (118087198): transcription initiation factor TFIID subunit 12 [K03126]
TAF2 (118089907): transcription initiation factor TFIID subunit 2 isoform X1 [K03128]
TAF4 (118088363): transcription initiation factor TFIID subunit 4 [K03129]
TAF4B (118090505): transcription initiation factor TFIID subunit 4 [K03129]
TAF5L (118081895): transcription initiation factor TFIID subunit 5 [K03130]
TAF5 (118093469): transcription initiation factor TFIID subunit 5 [K03130]
TAF6L (118076526): transcription initiation factor TFIID subunit 6 [K03131]
TAF6 (118094936): transcription initiation factor TFIID subunit 6 [K03131]
TAF7L (118088506): transcription initiation factor TFIID subunit 7 [K03132]
TAF10 (118084901): transcription initiation factor TFIID subunit 10 [K03134]
TAF11 (118088470): transcription initiation factor TFIID subunit 11 [K03135]
GTF2E1 (118075318): transcription initiation factor TFIIE subunit alpha [K03136]
118083538: transcription initiation factor TFIIE subunit alpha [K03136]
GTF2E2 (118097737): transcription initiation factor TFIIE subunit beta [K03137]
GTF2F1 (118097895): transcription initiation factor TFIIF subunit alpha [K03138]
GTF2F2 (118096156): transcription initiation factor TFIIF subunit beta [K03139; EC 5.6.2.-]
GTF2H1 (118087652): transcription initiation factor TFIIH subunit 1 [K03141]
GTF2H2 (118076912): transcription initiation factor TFIIH subunit 2 [K03142]
GTF2H3 (118075721): transcription initiation factor TFIIH subunit 3 [K03143]
GTF2H4 (118081070): transcription initiation factor TFIIH subunit 4 [K03144]
CCNH (118076692): cyclin H [K06634]
MNAT1 (118079743): CDK-activating kinase assembly factor MAT1 [K10842]
ERCC3 (118091372): general transcription and DNA repair factor IIH helicase subunit XPB [K10843; EC 5.6.2.4]
ERCC2 (118086263): general transcription and DNA repair factor IIH helicase subunit XPD [K10844; EC 5.6.2.3]
GTF2H5 (118081972): TFIIH basal transcription factor complex TTD-A subunit [K10845]
118094256: transcription initiation factor TFIID subunit 9 [K14535]
TAF8 (118088328): transcription initiation factor TFIID subunit 8 [K14649]
TAF3 (118091437): transcription initiation factor TFIID subunit 3 [K14650]
TAF15 (118096983): transcription initiation factor TFIID subunit 15 [K14651]
